EMBL GEMs Gillisia limnaea DSM 15749: Nucleotide Metabolism
Organism: Gillisia limnaea DSM 15749
4 reactions and 4 genes.
The model file names no subsystems; reactions are grouped by the subsystem or pathway that their identifiers have in BiGG, VMH, KEGG or MetaCyc, so a group may be only a fragment of its pathway.

1. Adenylate kinase (Inorganic triphosphate), EC 2.7.4.3
   AMP + Inorganic triphosphate <=> ADP + Diphosphate  (cytosol)
   Genes: WP_006988574.1

2. CMP deaminase, EC 3.5.4.12
   CMP + H+ + H2O => Ammonium + UMP  (cytosol)
   Genes: WP_006989232.1

3. CTP synthase  NH3, EC 6.3.4.2
   ATP + Ammonium + UTP => ADP + CTP + 2 H+ + Phosphate  (cytosol)
   Genes: WP_006990134.1

4. 5-Methylcytosine aminohydrolase, EC 3.5.4.1
   H+ + H2O + 5-Methylcytosine <=> Ammonium + Thymine  (cytosol)
   Genes: WP_006989214.1

Genes: WP_006988574.1, WP_006989232.1, WP_006990134.1, WP_006989214.1